MapMan bin: Cell cycle organisation > DNA replication > elongation > DNA polymerase alpha complex > replication fork tethering component POLA2
Species: Davidia involucrata
Database: MapMan bin assignment (PLAZA 5.0)
Identifier: 13.2.3.1.2
Parent bin: Cell cycle organisation > DNA replication > elongation > DNA polymerase alpha complex

Genes assigned to this bin (1):
- Dinv14796
